# External stimuli response > light > red/far red light > phytochrome-mediated agravitropism

Organism: Aquilegia oxysepala
Source: MapMan bin assignment (PLAZA 5.0)

External stimuli response > light > red/far red light > phytochrome-mediated agravitropism > regulator (GIL1) (1):
Aqoxy1G00730

Identifier: 26.1.1.8
Parent bin: External stimuli response > light > red/far red light
Child terms with annotated genes: External stimuli response > light > red/far red light > phytochrome-mediated agravitropism > regulator (GIL1) (1)
